Organism: Acidiphilium multivorum AIU301. Proteins placed by automatic annotation (unreviewed entries).

Sub-pathway: betaine aldehyde from choline (cytochrome c reductase route)
Step 1 of 1: choline dehydrogenase (EC 1.1.99.1). Genes: betA (ACMV_08960, F0J5J4)
  choline + A = betaine aldehyde + AH2 [RHEA:17433]

Pathway: betaine biosynthesis via choline pathway (amine and polyamine biosynthesis) in Acidiphilium multivorum AIU301.
